Thymidylate biosynthesis in Staphylococcus aureus sub aureus N315

Genome GCF_000009645.1 (Bacilli); 4 of 7 orthologous groups present.

- NrdD, Anaerobic ribonucleoside-triphosphate reductase (COG1328; EC 1.1.98.6): SA_RS13800 (WP_001071729.1, 616 aa)
- Dut2, Dimeric dUTPase (COG4508; EC 3.6.1.23): SA_RS10255 (WP_000185693.1, 178 aa)
- ThyA, Thymidylate synthase (COG0207; EC 2.1.1.45): SA_RS07145 (WP_000934894.1, 318 aa)
- Tmk, Thymidylate kinase (COG0125; EC 2.7.4.9): SA_RS02535 (WP_001272126.1, 205 aa)
Not found in this genome: Dcd (COG0717), Dut (COG0756), ThyX (COG1351)
